# Cellular respiration > oxidative phosphorylation > ATP synthase complex > peripheral MF1 subcomplex > subunit gamma

Organism: Spirodela polyrhiza
Source: MapMan bin assignment (PLAZA 5.0)

Genes assigned to this bin (1):
- Spipo6G0016700

Identifier: 2.4.6.2.3
Parent bin: Cellular respiration > oxidative phosphorylation > ATP synthase complex > peripheral MF1 subcomplex
